1-deoxy-D-xylulose 5-phosphate biosynthesis in Rhodopirellula islandica

Class: Metabolic intermediate biosynthesis. Proteins placed by automatic annotation (unreviewed entries).

Sub-pathway: 1-deoxy-D-xylulose 5-phosphate from D-glyceraldehyde 3-phosphate and pyruvate
Step 1 of 1: 1-deoxy-D-xylulose-5-phosphate synthase (EC 2.2.1.7). Genes: dxs (RISK_001567, A0A0J1BIF6)
  D-glyceraldehyde 3-phosphate + pyruvate + H(+) = 1-deoxy-D-xylulose 5-phosphate + CO2 [RHEA:12605]
